Butanoate metabolism - Dermatophagoides farinae (American house dust mite)
KEGG pathway dfr00650
Organism: Dermatophagoides farinae (American house dust mite) (Eukaryotes > Animals > other Arthropods > Chelicerates)
Genes are placed on KEGG's reference pathway by orthology. The organism may not use every step.
Only part of this genome's gene assignments is listed here.
Class: Metabolism > Carbohydrate metabolism

[GABA (gamma-Aminobutyrate) shunt (module M00027, complete in this genome)]
1) L-Glutamate => 4-Aminobutanoate. L-Glutamate <=> 4-Aminobutanoate + CO2 (R00261, EC 4.1.1.15). Catalysed by glutamate decarboxylase: Gad1 (124495820).
2) 4-Aminobutanoate <=> Succinate semialdehyde. 4-Aminobutanoate + 2-Oxoglutarate <=> Succinate semialdehyde + L-Glutamate (R01648, EC 2.6.1.19). Catalysed by 4-aminobutyrate aminotransferase / (S)-3-amino-2-methylpropionate transaminase: Gabat (124498065).
3) Succinate semialdehyde => Succinate. Succinate semialdehyde + NAD+ + H2O <=> Succinate + NADH + H+ (R00713, EC 1.2.1.24). Catalysed by succinate-semialdehyde dehydrogenase: Ssadh (124492373).

[Ketone body biosynthesis, acetyl-CoA => acetoacetate/3-hydroxybutyrate/acetone (module M00088, partly present)]
1) Acetyl-CoA <=> Acetoacetyl-CoA. 2 Acetyl-CoA <=> CoA + Acetoacetyl-CoA (R00238, EC 2.3.1.9). Catalysed by acetyl-CoA C-acetyltransferase: 124494720, 124495540, 124496590.
2) Acetoacetyl-CoA + Acetyl-CoA => (S)-3-Hydroxy-3-methylglutaryl-CoA. (S)-3-Hydroxy-3-methylglutaryl-CoA + CoA <=> Acetyl-CoA + H2O + Acetoacetyl-CoA (R01978, EC 2.3.3.10). Catalysed by hydroxymethylglutaryl-CoA synthase: Hmgs (124495397).
3) (S)-3-Hydroxy-3-methylglutaryl-CoA => Acetoacetate + Acetyl-CoA. (S)-3-Hydroxy-3-methylglutaryl-CoA <=> Acetyl-CoA + Acetoacetate (R01360, EC 4.1.3.4). Catalysed by hydroxymethylglutaryl-CoA lyase: Hmgcl (124494737).
4) Acetoacetate <=> (R)-3-Hydroxybutanoate. (R)-3-Hydroxybutanoate + NAD+ <=> Acetoacetate + NADH + H+ (R01361, EC 1.1.1.30). Catalysed by 3-hydroxybutyrate dehydrogenase: 124491177, 124494022.
5) From the product of step 3: Acetoacetate => Acetone. Reaction R01366.

[Further reactions]
* Acetoacetate <=> Acetoacetyl-CoA. Succinyl-CoA + Acetoacetate <=> Succinate + Acetoacetyl-CoA (R00410, EC 2.8.3.5). Catalysed by 3-oxoacid CoA-transferase: SCOT (124495384).
* Crotonoyl-CoA <=> (S)-3-Hydroxybutanoyl-CoA. (S)-3-Hydroxybutanoyl-CoA <=> Crotonoyl-CoA + H2O (R03026, EC 4.2.1.17). Catalysed by enoyl-CoA hydratase: Echs1 (124495807); enoyl-CoA hydratase / long-chain 3-hydroxyacyl-CoA dehydrogenase: Mtpalpha (124495829).
* (S)-3-Hydroxybutanoyl-CoA <=> Acetoacetyl-CoA. (S)-3-Hydroxybutanoyl-CoA + NAD+ <=> Acetoacetyl-CoA + NADH + H+ (R01975, EC 1.1.1.35). Catalysed by 3-hydroxyacyl-CoA dehydrogenase: 124490766, 124490767.
* 2-Oxoglutarate => 2-Hydroxyglutarate. 2-Hydroxyglutarate + FAD <=> 2-Oxoglutarate + FADH2 (R03534, EC 1.1.99.2). Catalysed by 2-hydroxyglutarate dehydrogenase: L2HGDH (124495119).

[Modules complete in this genome]
* GABA (gamma-Aminobutyrate) shunt (M00027)
